A KEGG organism pathway
Organism: Comamonas testosteroni TK102 (Prokaryotes > Bacteria > Betaproteobacteria > Comamonas)
Projected from a reference pathway through KEGG orthologs, so not all of it need apply to this organism.
Only part of this genome's gene assignments is listed here.

[Reactions]
- 4-Maleylacetoacetate <=> 4-Fumarylacetoacetate (R03181, EC 5.2.1.2). Catalysed by maleylacetoacetate isomerase: O987_15250.
- 4-Fumarylacetoacetate => Fumarate + Acetoacetate. Acetoacetate + Fumarate <=> 4-Fumarylacetoacetate + H2O (R01364, EC 3.7.1.2). Catalysed by fumarylacetoacetase: O987_22900; fumarylacetoacetate (FAA) hydrolase: O987_25905.
- Acrylamide => Acrylic acid. Acrylic acid + Ammonia <=> Acrylamide + H2O (R05551, EC 3.5.1.4). Catalysed by amidase: O987_03210, O987_07330.
- 2-Phenylacetamide => Phenylacetic acid. 2-Phenylacetamide + H2O <=> Phenylacetic acid + Ammonia (R02540, EC 3.5.1.4). Catalysed by amidase: O987_03210, O987_07330.

Name of this pathway: Styrene degradation - Comamonas testosteroni TK102
KEGG pathway ctes00643
Class: Metabolism > Xenobiotics biodegradation and metabolism
